Transport, extracellular in Sphaerochaeta coccoides DSM 17374
Subsystem of EMBL GEMs Sphaerochaeta coccoides DSM 17374, a genome-scale metabolic model of Sphaerochaeta coccoides DSM 17374. It holds 21 reactions and 7 genes.
The model file names no subsystems; reactions are grouped by the subsystem or pathway that their identifiers have in BiGG, VMH, KEGG or MetaCyc, so a group may be only a fragment of its pathway.

1. Acetaldehyde reversible transport
   Acetaldehyde [extracellular space] <-> Acetaldehyde [cytosol]
   Genes: none (spontaneous)

2. D arabinose reversible transport
   D Arabinose [extracellular space] <-> D Arabinose [cytosol]

3. Benzoate transport (diffusion)
   Benzoate [extracellular space] <-> Benzoate [cytosol]
   Genes: none (spontaneous)

4. CO2 transporter via diffusion
   CO2 [extracellular space] <-> CO2 [cytosol]
   Genes: none (spontaneous)

5. Deoxyribose transport via ABC system
   ATP [cytosol] + H2O [cytosol] + Deoxyribose [extracellular space] -> ADP [cytosol] + H+ [cytosol] + Phosphate [cytosol] + Deoxyribose [cytosol]

6. Ethanolamine transport via diffusion  extracellular
   Ethanolamine [extracellular space] <-> Ethanolamine [cytosol]

7. L-fucose transport via proton symport
   L-Fucose [extracellular space] + H+ [extracellular space] <-> L-Fucose [cytosol] + H+ [cytosol]

8. D-glucose transport in via proton symport
   D-Glucose [extracellular space] + H+ [extracellular space] -> D-Glucose [cytosol] + H+ [cytosol]
   Genes: WP_013740257.1

9. Guanine reversible transport via proton symport
   Guanine [extracellular space] + H+ [extracellular space] -> Guanine [cytosol] + H+ [cytosol]
   Genes: WP_013739541.1

10. H2O transport via diffusion
   H2O [extracellular space] <-> H2O [cytosol]
   Genes: none (spontaneous)

11. H2St
   Hydrogen sulfide [extracellular space] <-> Hydrogen sulfide [cytosol]
   Genes: none (spontaneous)

12. Hypoxanthine reversible transport via proton symport
   H+ [extracellular space] + Hypoxanthine [extracellular space] -> H+ [cytosol] + Hypoxanthine [cytosol]
   Genes: WP_013739541.1

13. Indole transport via proton symport, reversible
   H+ [extracellular space] + Indole [extracellular space] <-> H+ [cytosol] + Indole [cytosol]

14. Potassium reversible transport  via proton symport
   H+ [extracellular space] + Potassium [extracellular space] -> H+ [cytosol] + Potassium [cytosol]
   Genes: WP_013739782.1 or WP_013739785.1 or (WP_013739782.1 and WP_013739783.1)

15. D mannose transport in via proton symport
   H+ [extracellular space] + D-Mannose [extracellular space] -> H+ [cytosol] + D-Mannose [cytosol]
   Genes: WP_013740257.1

16. Melibiose transport in via symport
   H+ [extracellular space] + Melibiose [extracellular space] -> H+ [cytosol] + Melibiose [cytosol]
   Genes: WP_013739392.1

17. Ammonia reversible transport
   Ammonium [extracellular space] <-> Ammonium [cytosol]
   Genes: none (spontaneous)

18. NMN permease
   NMN [extracellular space] -> NMN [cytosol]

19. O2 transport  diffusion
   O2 [extracellular space] <-> O2 [cytosol]
   Genes: none (spontaneous)

20. Phosphate reversible transport via symport
   H+ [extracellular space] + Phosphate [extracellular space] <-> H+ [cytosol] + Phosphate [cytosol]
   Genes: WP_013738798.1

21. Spermidine transport out via proton antiport
   Spermidine [cytosol] + H+ [extracellular space] -> H+ [cytosol] + Spermidine [extracellular space]

Genes: WP_013740257.1, WP_013739541.1, WP_013739782.1, WP_013739785.1, WP_013739783.1, WP_013739392.1, WP_013738798.1